Organism: Pichia kudriavzevii. Proteins placed by automatic annotation (unreviewed entries).

Member: triose-phosphate isomerase (EC 5.3.1.1). Genes: tpi1 (A3FKF2), C5L36_0A00870 (A0A2U9QWV7)
  D-glyceraldehyde 3-phosphate = dihydroxyacetone phosphate [RHEA:18585]
Member: phosphoenolpyruvate carboxykinase (ATP) (EC 4.1.1.49). Genes: C5L36_0A03670 (A0A2U9QXQ4)
  oxaloacetate + ATP = phosphoenolpyruvate + ADP + CO2 [RHEA:18617]
Member: pyruvate carboxylase (EC 6.4.1.1). Genes: C5L36_0A02450 (A0A1V2LT98)
  hydrogencarbonate + pyruvate + ATP = oxaloacetate + ADP + phosphate + H(+) [RHEA:20844]

Pathway: gluconeogenesis (carbohydrate biosynthesis) in Pichia kudriavzevii.
